Organism: Flammeovirga aprica JL-4. Proteins placed by automatic annotation (unreviewed entries).

Other members. Genes: HHU12_05130 (A0A7X9P113)

Pathway: UDP-alpha-D-xylose biosynthesis (nucleotide-sugar biosynthesis) in Flammeovirga aprica JL-4.
